Pyrimidine metabolism - Entomospira entomophila
KEGG pathway eet00240
Organism: Entomospira entomophila (Prokaryotes > Bacteria > Spirochaetota > Entomospira)
Derived from the reference map by orthology, which does not show that the pathway is active here.
Only part of this genome's gene assignments is listed here.
Class: Metabolism > Nucleotide metabolism

Pyrimidine deoxyribonucleotide biosynthesis, UDP => dTTP (module M00938, partly present):
Step 1: UDP => dUDP. Reaction R02018.
Step 2: dUDP <=> dUTP. Reaction R02331.
Step 3: dUTP => dUMP. dUTP + H2O <=> dUMP + Diphosphate (R02100, EC 3.6.1.23). Catalysed by dUTP diphosphatase: dut (PVA45_06530).
Step 4: dUMP => dTMP. 5,10-Methylenetetrahydrofolate + dUMP + NADPH + H+ <=> Tetrahydrofolate + dTMP + NADP+ (R06613, EC 2.1.1.148). Catalysed by thymidylate synthase (FAD): thyX (PVA45_03345).
Step 5: dTMP => dTDP. ATP + dTMP <=> ADP + dTDP (R02094, EC 2.7.4.9). Catalysed by dTMP kinase: tmk (PVA45_04600).
Step 6: dTDP <=> dTTP. Reaction R02093.

Further reactions:
- 5,6-Dihydrouracil <=> 3-Ureidopropionate. 5,6-Dihydrouracil + H2O <=> 3-Ureidopropionate (R02269, EC 3.5.2.2). Catalysed by dihydropyrimidinase: hydA (PVA45_07305).
- (R)-5,6-Dihydrothymine <=> (R)-3-Ureidoisobutyrate. (R)-5,6-Dihydrothymine + H2O <=> (R)-3-Ureidoisobutyrate (R03055, EC 3.5.2.2). Catalysed by dihydropyrimidinase: hydA.
- UMP <=> UDP. ATP + UMP <=> ADP + UDP (R00158, EC 2.7.4.22). Catalysed by uridylate kinase: pyrH (PVA45_03560).
- Uracil => UMP. UMP + Diphosphate <=> Uracil + 5-Phospho-alpha-D-ribose 1-diphosphate (R00966, EC 2.4.2.9). Catalysed by pyrimidine operon attenuation protein / uracil phosphoribosyltransferase: pyrR (PVA45_04945).
- dUMP => dUDP. ATP + dUMP <=> ADP + dUDP (R02098, EC 2.7.4.9). Catalysed by dTMP kinase: tmk.
- dTTP => dTMP. dTTP + H2O <=> dTMP + Diphosphate (R11323, EC 3.6.1.9). Catalysed by nucleoside triphosphate diphosphatase: mazG (PVA45_00190).
- UTP => UMP. UTP + H2O <=> UMP + Diphosphate (R00662, EC 3.6.1.9). Catalysed by nucleoside triphosphate diphosphatase: mazG.
- CTP => CMP. CTP + H2O <=> CMP + Diphosphate (R00515, EC 3.6.1.9). Catalysed by nucleoside triphosphate diphosphatase: mazG.
- CMP <=> CDP. ATP + CMP <=> ADP + CDP (R00512, EC 2.7.4.25). Catalysed by CMP/dCMP kinase: PVA45_04505.
- dCMP <=> dCDP. ATP + dCMP <=> ADP + dCDP (R01665, EC 2.7.4.25). Catalysed by CMP/dCMP kinase: PVA45_04505.
